GGT1: predicted functional interactions
Reactome functional interaction network. Organism: Homo sapiens.

GGT1 has a predicted functional interaction (classifier score) with GGT2P (0.93), GGT5 (0.96), GGTLC1 (0.91).